Activation of AMPA receptors

Organism: Danio rerio
Source: Reactome R-DRE-399710; GO: chemical synaptic transmission (GO:0007268)

Inferred computationally, by protein orthology, from the curated human pathway; names of forms and residue numbers follow that pathway's proteins.

Part of: Glutamate binding, activation of AMPA receptors and synaptic plasticity

Evidence (PubMed): 17256974, 7973663, 16723221

Steps, following the curated links (steps without a link are placed after those that make their inputs):

1. Ca permeable AMPA receptor ligand binding
Reaction: Ca permeable AMPA receptors [plasma membrane] + L-Glu [extracellular region] -> Ca permeable AMPA receptor ligand complex [plasma membrane]
Where:
  Ca permeable AMPA receptors = any of AMPA receptors containing GluR1 (heteromers), GluR1 receptors
  AMPA receptors containing GluR1 (heteromers) = complex of 2 GluR3/GluR4, 2 gria1a
  GluR3/GluR4 = any of GRIA3 (gria3b), GRIA4 (gria4b)
  GluR1 receptors = complex of 4 gria1a
  L-Glu = L-glutamate(1-)
  Ca permeable AMPA receptor ligand complex = complex of Ca permeable AMPA receptors, L-Glu
Evidence (PubMed): 14567697, 19144831
Next: step 2

2. Activation of Ca permeable AMPA receptors
Reaction: Ca2+ [extracellular region] -> Ca2+ [cytosol]
Catalysed by: Ca permeable AMPA receptor ligand complex [plasma membrane], excitatory extracellular ligand-gated monoatomic ion channel activity
Evidence (PubMed): 12172541

3. Activation of Ca permeable AMPA receptors
Reaction: Na+ [extracellular region] -> Na+ [cytosol]
Catalysed by: Ca permeable AMPA receptor ligand complex [plasma membrane], excitatory extracellular ligand-gated monoatomic ion channel activity
Evidence (PubMed): 19217372

4. Ca impermeable AMPA receptor ligand binding
Reaction: Ca impermeable AMPA receptors [plasma membrane] + L-Glu [extracellular region] -> Ca impermeable AMPA receptor ligand complex [plasma membrane]
Where:
  Ca impermeable AMPA receptors = any of AMPA receptors containing GluR2 (heteromers), AMPA receptors containing GluR1 and GluR2, AMPA receptors containing GluR2 (homomers)
  AMPA receptors containing GluR2 (heteromers) = complex of 2 GluR3/GluR4, 2 GRIA2 (gria2b)
  AMPA receptors containing GluR1 and GluR2 = complex of 2 gria1a, 2 GRIA2 (gria2b)
  AMPA receptors containing GluR2 (homomers) = complex of 4 GRIA2 (gria2b)
  Ca impermeable AMPA receptor ligand complex = complex of Ca impermeable AMPA receptors, L-Glu
Evidence (PubMed): 14567697, 19144831
Next: step 5

5. Activation of Ca impermeable AMPA receptors
Reaction: Na+ [extracellular region] -> Na+ [cytosol]
Catalysed by: Ca impermeable AMPA receptor ligand complex [plasma membrane], excitatory extracellular ligand-gated monoatomic ion channel activity
Evidence (PubMed): 17409242

Genes (4): gria1a, gria2b, gria3b, gria4b